L-homocysteine biosynthesis in Ktedonobacter racemifer DSM 44963

Class: Amino-acid biosynthesis. Proteins placed by automatic annotation (unreviewed entries).

Sub-pathway: L-homocysteine from S-adenosyl-L-homocysteine
Step 1 of 1: adenosylhomocysteinase (EC 3.13.2.1). Genes: Krac_11419 (D6TBQ6), ahcY (Krac_11112, D6TJE1)
  S-adenosyl-L-homocysteine + H2O = L-homocysteine + adenosine [RHEA:21708]
